A KEGG organism pathway
Organism: Geotalea uraniireducens (Prokaryotes > Bacteria > Thermodesulfobacteriota > Geotalea)
Derived from the reference map by orthology, which does not show that the pathway is active here.

Reactions
* L-Proline => L-Prolyl-[pcp]. L-Proline + Peptidyl-carrier protein + ATP <=> L-Prolyl-[pcp] + AMP + Diphosphate (R06746, EC 6.2.1.53). Catalysed by L-proline---[L-prolyl-carrier protein] ligase: Gura_2351.
* L-Prolyl-[pcp] => Pyrrole-2-carbonyl-[pcp]. L-Prolyl-[pcp] + 2 Electron-transferring flavoprotein <=> Pyrrole-2-carbonyl-[pcp] + 2 Reduced electron-transferring flavoprotein (R06747, EC 1.3.8.14). Catalysed by L-prolyl-PCP dehydrogenase: Gura_2352.
* Malonyl-CoA => Dodecanoyl-[acyl-carrier protein]. Malonyl-CoA + Acetyl-CoA <=> Dodecanoyl-[acyl-carrier protein] (R11671). Catalysed by 3-oxoacyl-[acyl-carrier protein] reductase: Gura_1877, Gura_3607; enoyl-[acyl-carrier protein] reductase I: Gura_0906; [acyl-carrier-protein] S-malonyltransferase: Gura_1876, Gura_3610.

Name of this pathway: Prodigiosin biosynthesis - Geotalea uraniireducens
KEGG pathway gur00333
Class: Metabolism > Biosynthesis of other secondary metabolites

Prodiginines are red-pigmented natural antibiotics that are produced as secondary metabolites and have received renewed attention because of potential clinical interests. In Serratia sp. or actinomycetes such as Streptomyces coelicolor, the tripyrrole molecules of prodigiosin and undecylprodigiosin are formed by the condensation of 4-methoxy-2,2'-bipyrrole-5-carbaldehyde and either 2-methyl-3-n-amyl-pyrrole or 2-undecylpyrrole. The Serratia pig gene cluster and the Streptomyces red gene cluster responsible for these biosynthesis pathways have been identified.
